Polypeptide chain elongation in Leptospira ryugenii

Class: Protein biosynthesis. Proteins placed by automatic annotation (unreviewed entries).

Other members. Genes: efp (LPTSP4_35160, A0A2P2E532)
